Organism: Microlunatus phosphovorus NM-1, genome GCF_000270245.1 (Actinomycetota); 31 of 67 orthologous groups of one pathway present.

- DusA, tRNA-dihydrouridine synthase (COG0042; EC 1.3.1.91): MLP_RS16275 (WP_269453399.1, 382 aa)
  (1) 5,6-dihydrouridine(20) in tRNA + NADP(+) = uridine(20) in tRNA + NADPH + H(+). (2) 5,6-dihydrouridine(20) in tRNA + NAD(+) = uridine(20) in tRNA + NADH + H(+)
- MiaA, tRNA A37 N6-isopentenylltransferase MiaA (COG0324; EC 2.5.1.75): MLP_RS00680 (WP_013861046.1, 180 aa), MLP_RS10295 (WP_231851447.1, 319 aa)
  adenosine(37) in tRNA + dimethylallyl diphosphate = N(6)-dimethylallyladenosine(37) in tRNA + diphosphate
- MiaB, tRNA A37 methylthiotransferase MiaB (COG0621; EC 2.8.4.3): MLP_RS10190 (WP_013862993.1, 503 aa), MLP_RS10270 (WP_013863010.1, 499 aa)
  N(6)-dimethylallyladenosine(37) in tRNA + (sulfur carrier)-SH + AH2 + 2 S-adenosyl-L-methionine = 2-methylsulfanyl-N(6)-dimethylallyladenosine(37) in tRNA + (sulfur carrier)-H + 5'-deoxyadenosine + L-methionine + A + S-adenosyl-L-homocysteine + 2 H(+)
- TsaB, tRNA A37 threonylcarbamoyladenosine modification protein TsaB (COG1214): MLP_RS14620 (WP_013863908.1, 208 aa)
- TsaC, tRNA A37 threonylcarbamoyladenosine synthetase subunit TsaC/SUA5/YrdC (COG0009; EC 2.7.7.87): MLP_RS13455 (WP_013863663.1, 206 aa), MLP_RS14595 (WP_013863903.1, 294 aa), MLP_RS14605 (WP_049804555.1, 202 aa), MLP_RS14615 (WP_013863907.1, 214 aa)
  L-threonine + hydrogencarbonate + ATP = L-threonylcarbamoyladenylate + diphosphate + H2O
- TsaD, tRNA A37 threonylcarbamoyltransferase TsaD (COG0533; EC 2.3.1.234): MLP_RS14600 (WP_041792462.1, 330 aa)
  L-threonylcarbamoyladenylate + adenosine(37) in tRNA = N(6)-L-threonylcarbamoyladenosine(37) in tRNA + AMP + H(+)
- TsaE, tRNA A37 threonylcarbamoyladenosine biosynthesis protein TsaE (COG0802): MLP_RS14625 (WP_013863909.1, 178 aa), MLP_RS27010 (WP_013862104.1, 322 aa)
- Trm11, tRNA G10 N-methylase Trm11 (COG1041; EC 2.1.1.214): MLP_RS07635 (WP_013862469.1, 345 aa)
  guanosine(10) in tRNA + S-adenosyl-L-methionine = N(2)-methylguanosine(10) in tRNA + S-adenosyl-L-homocysteine + H(+)
- TrmB, tRNA G46 N7-methylase TrmB (COG0220; EC 2.1.1.33): MLP_RS05790 (WP_013862084.1, 247 aa)
  guanosine(46) in tRNA + S-adenosyl-L-methionine = N(7)-methylguanosine(46) in tRNA + S-adenosyl-L-homocysteine
- TrmD, tRNA G37 N-methylase TrmD (COG0336; EC 2.1.1.228): MLP_RS07980 (WP_013862542.1, 241 aa)
  guanosine(37) in tRNA + S-adenosyl-L-methionine = N(1)-methylguanosine(37) in tRNA + S-adenosyl-L-homocysteine + H(+)
- MnmA, tRNA U34 2-thiouridine synthase MnmA/TrmU, contains the PP-loop ATPase domain (COG0482; EC 2.8.1.13): MLP_RS14330 (WP_013863849.1, 357 aa)
  S-sulfanyl-L-cysteinyl-[protein] + uridine(34) in tRNA + AH2 + ATP = 2-thiouridine(34) in tRNA + L-cysteinyl-[protein] + A + AMP + diphosphate + H(+)
- PcnB, tRNA nucleotidyltransferase/poly(A) polymerase (COG0617; EC 2.7.7.72): MLP_RS25620 (WP_231851512.1, 479 aa)
  a tRNA precursor + 2 CTP + ATP = a tRNA with a 3' CCA end + 3 diphosphate
- QueA, S-adenosylmethionine:tRNA-ribosyltransferase-isomerase (queuine synthetase) (COG0809; EC 2.4.99.17): MLP_RS15200 (WP_013864029.1, 351 aa)
  7-aminomethyl-7-carbaguanosine(34) in tRNA + S-adenosyl-L-methionine = epoxyqueuosine(34) in tRNA + adenine + L-methionine + 2 H(+)
- QueC, 7-cyano-7-deazaguanine synthase (queuosine biosynthesis) (COG0603; EC 6.3.4.20): MLP_RS25360 (WP_013866091.1, 200 aa)
  7-carboxy-7-carbaguanine + NH4(+) + 2 ATP = 7-cyano-7-carbaguanine + 2 AMP + 2 diphosphate + 2 H(+)
- QueD, 6-pyruvoyl-tetrahydropterin synthase (COG0720; EC 4.1.2.50): MLP_RS00585 (WP_013861027.1, 132 aa)
  7,8-dihydroneopterin 3'-triphosphate + H2O = 6-carboxy-5,6,7,8-tetrahydropterin + triphosphate + acetaldehyde + 2 H(+)
- SpoU, tRNA G18 (ribose-2'-O)-methylase SpoU (COG0566; EC 2.1.1.34): MLP_RS03075 (WP_041791052.1, 197 aa), MLP_RS07275 (WP_231851432.1, 280 aa), MLP_RS08320 (WP_013862610.1, 241 aa), MLP_RS22800 (WP_013865559.1, 328 aa)
  guanosine(18) in tRNA + S-adenosyl-L-methionine = 2'-O-methylguanosine(18) in tRNA + S-adenosyl-L-homocysteine + H(+)
- TadA, tRNA(Arg) A34 adenosine deaminase TadA (COG0590; EC 3.5.4.33): MLP_RS14305 (WP_013863843.1, 155 aa), MLP_RS24450 (WP_013865907.1, 157 aa)
  adenosine(34) in tRNA + H2O + H(+) = inosine(34) in tRNA + NH4(+)
- RluF, tRNA(Tyr)-35 pseudouridylate synthase RluF (COG1187): MLP_RS08535 (WP_013862651.1, 270 aa)
- Tgt, Queuine/archaeosine tRNA-ribosyltransferase (COG0343; EC 2.4.2.29): MLP_RS16490 (WP_013864289.1, 424 aa)
  7-aminomethyl-7-carbaguanine + guanosine(34) in tRNA = 7-aminomethyl-7-carbaguanosine(34) in tRNA + guanine
- TilS, tRNA(Ile)-lysidine synthase TilS/MesJ or tRNA-C32 2-thiocytidine synthase TtcA (COG0037; EC 6.3.4.19;EC 2.8.1.-): MLP_RS23370 (WP_013865687.1, 321 aa)
  cytidine(34) in tRNA(Ile2) + L-lysine + ATP = lysidine(34) in tRNA(Ile2) + AMP + diphosphate + H(+)
- TmcA, tRNA(Met) C34 N-acetyltransferase TmcA (COG1444; EC 2.3.1.193): MLP_RS27010 (WP_013862104.1, 322 aa)
  cytidine(34) in elongator tRNA(Met) + acetyl-CoA + ATP + H2O = N(4)-acetylcytidine(34) in elongator tRNA(Met) + ADP + phosphate + CoA + H(+)
- Trm4, tRNA-C34 or C48 C5-methylase Trm4/Trm9 (COG0144; EC:2.1.1.229;EC 2.1.1.-): MLP_RS12735 (WP_013863509.1, 462 aa)
  5-(carboxymethyl)uridine(34) in tRNA + S-adenosyl-L-methionine = 5-(2-methoxy-2-oxoethyl)uridine(34) in tRNA + S-adenosyl-L-homocysteine
- TrmA, tRNA/tmRNA/rRNA uracil-C5-methylase, TrmA/RlmC/RlmD family (COG2265; EC 2.1.1.35;EC 2.1.1.189;EC 2.1.1.190): MLP_RS10935 (WP_013863148.1, 399 aa)
  uridine(54) in tRNA + S-adenosyl-L-methionine = 5-methyluridine(54) in tRNA + S-adenosyl-L-homocysteine + H(+); uridine(747) in 23S rRNA + S-adenosyl-L-methionine = 5-methyluridine(747) in 23S rRNA + S-adenosyl-L-homocysteine + H(+); uridine(1939) in 23S rRNA + S-adenosyl-L-methionine = 5-methyluridine(1939) in 23S rRNA + S-adenosyl-L-homocysteine + H(+)
- Dcm, tRNA-C38 C5-methylase DNMT2/TRDMT1 (COG0270; EC 2.1.1.204): MLP_RS05605 (WP_013862046.1, 386 aa)
  cytidine(38) in tRNA + S-adenosyl-L-methionine = 5-methylcytidine(38) in tRNA + S-adenosyl-L-homocysteine + H(+)
- CmoB, tRNA-U34 carboxymethyltransferase CmoB (COG0500; EC 2.5.1.-): MLP_RS15820 (WP_013864154.1, 273 aa), MLP_RS19325 (WP_013864853.1, 200 aa), MLP_RS22190 (WP_041790466.1, 363 aa)
- CmoM, tRNA-U34 5-carboxymethoxyuridine methylase CmoM (COG2227; EC:2.1.1.-): MLP_RS00740 (WP_013861058.1, 283 aa), MLP_RS06370 (WP_013862203.1, 274 aa), MLP_RS06865 (WP_013862308.1, 104 aa), MLP_RS12455 (WP_013863452.1, 220 aa), MLP_RS16635 (WP_013864319.1, 352 aa), MLP_RS19310 (WP_013864850.1, 233 aa), MLP_RS19530 (WP_013864898.1, 265 aa), MLP_RS20020 (WP_231851355.1, 229 aa)
- TapT, tRNA-U47 aminocarboxypropyltransferase TapT (COG1187; EC:2.5.1.25): MLP_RS08535 (WP_013862651.1, 270 aa)
  a uridine in tRNA + S-adenosyl-L-methionine = a 3-[(3S)-3-amino-3-carboxypropyl]uridine in tRNA + S-methyl-5'-thioadenosine + H(+)
- TrmN6, tRNA1(Val) A37 N6-methylase TrmN6 (COG4123; EC 2.1.1.223): MLP_RS05900 (WP_013862106.1, 423 aa), MLP_RS16310 (WP_013864252.1, 478 aa)
  adenosine(37) in tRNA1(Val) + S-adenosyl-L-methionine = N(6)-methyladenosine(37) in tRNA1(Val) + S-adenosyl-L-homocysteine + H(+)
- TrmR, tRNA 5-hydroxyU34 O-methylase TrmR/YrrM (COG4122; EC 2.1.1.-): MLP_RS08775 (WP_013862699.1, 187 aa), MLP_RS12515 (WP_013863465.1, 260 aa), MLP_RS20785 (WP_013865146.1, 220 aa)
- TruA, tRNA-U38,U39,U40 pseudouridine synthase TruA (COG0101; EC 5.4.99.12): MLP_RS05785 (WP_013862083.1, 286 aa)
  uridine(38/39/40) in tRNA = pseudouridine(38/39/40) in tRNA
- TruB, tRNA-U55 pseudouridine synthase TruB (COG0130; EC 5.4.99.25): MLP_RS07660 (WP_197536590.1, 294 aa)
  uridine(55) in tRNA = pseudouridine(55) in tRNA
Not found in this genome: MiaE (COG4445), TcdA (COG1179), Bud32 (COG3642), Pcc1 (COG2892), MnmC (COG4121), MnmE (COG0486), MnmG (COG0445), QueE (COG0602), QueFC (COG0780), QueG (COG1600), CCA1 (COG1746), Cgi121 (COG1617), Gcd14 (COG2519), Pus10 (COG1258), SEN2 (COG1676), SelU (COG2603), Tan1 (COG1818), Thg1 (COG4021), TiaS (COG1571), TmcAL (COG1323), Trl1 (COG5324), Trm5 (COG2520), Trm7 (COG0293), TrmFO (COG1206), TrmJ (COG0565), TrmK (COG2384), TrmL (COG0219), TrmO (COG1720), TrmY (COG1901), Trm1 (COG1867), Trm10 (COG2419), Trm14 (COG0116), TruD (COG0585), Tyw1 (COG0731), Tyw3 (COG1590),  (COG2117)

Pathway or system: tRNA modification.
